# Cell division > meiotic recombination > meiotic crossover > FIGL1-FLIP meiotic crossover regulator complex > component FLIP

Organism: Cucumis sativus
Source: MapMan bin assignment (MapMan store resource 536)

Genes assigned to this bin (1):
- csav3_3g011330

Identifier: 13.3.5.5.2
Parent bin: Cell division > meiotic recombination > meiotic crossover > FIGL1-FLIP meiotic crossover regulator complex
